Type II secretion/Type IV pili in Propioniciclava coleopterorum HDW11

Genome GCF_011393335.1 (Actinomycetota); 2 of 27 orthologous groups present.

- GspO, Type II secretion system/type IV prepilin peptidase GspO/PulO/PilD (COG1989): G7070_RS12375 (WP_166233993.1, 228 aa)
- FimV, Type IV pilus assembly protein FimV (COG3170): G7070_RS07635 (WP_166233244.1, 1081 aa)
Not found in this genome: EpsS (COG6003), FimT (COG4970), GspC (COG3031), GspD (COG1450), GspE (COG2804), GspF (COG1459), GspL (COG4972), GspM (COG3166), GspN (COG6001), GspO (COG2165), GspS (COG6002), ComE (COG4796), PulJ (COG4795), PilO (COG3167), PilA (COG4969), PilE (COG4968), PilF (COG3063), PilJ (COG6004), PilT (COG2805), PilV (COG4967), PilW (COG4966), PilX (COG4726), PilY1 (COG3419), PilX2 (COG6006), PilY2 (COG6005)
